Spermidine biosynthesis in Clostridium bornimense

Class: Amine and polyamine biosynthesis. Proteins placed by automatic annotation (unreviewed entries).

Sub-pathway: spermidine from putrescine
Step 1 of 1: spermidine synthase (EC 2.5.1.16). Genes: speE (CM240_0260, W6SCW3)
  S-adenosyl 3-(methylsulfanyl)propylamine + putrescine = S-methyl-5'-thioadenosine + spermidine + H(+) [RHEA:12721]
